Organism: Convivina intestini. Proteins placed by automatic annotation (unreviewed entries).

Sub-pathway: UDP from UMP (UMPK route)
Step 1 of 1: UMP kinase (EC 2.7.4.22). Genes: pyrH (C7384_10164, A0A2U1DEP2)
  UMP + ATP = UDP + ADP [RHEA:24400]

Sub-pathway: CTP from UDP
Step 2 of 2: CTP synthase (glutamine hydrolyzing) (EC 6.3.4.2). Genes: pyrG (C7384_102218, A0A2U1DCK8)
  UTP + L-glutamine + ATP + H2O = CTP + L-glutamate + ADP + phosphate + 2 H(+) [RHEA:26426]
  L-glutamine + H2O = L-glutamate + NH4(+) [RHEA:15889]
  UTP + NH4(+) + ATP = CTP + ADP + phosphate + 2 H(+) [RHEA:16597]

Pathway: CTP biosynthesis via de novo pathway (pyrimidine metabolism) in Convivina intestini.
